Clusters of the STRING functional association network
Organism: Gossypium raimondii

CTLA4 inhibitory signaling, and Protein phosphatase 2A regulatory subunit PR55: A0A0D2MAZ2, A0A0D2MTA0, A0A0D2MU74, A0A0D2MZS4, A0A0D2N2I5, A0A0D2NX13, A0A0D2P569, A0A0D2PBG0, A0A0D2PJB1, A0A0D2PKT7, A0A0D2PUH1, A0A0D2PUH3, A0A0D2PV31, A0A0D2QIJ3, A0A0D2QJ64, A0A0D2R2Q5, A0A0D2R721, A0A0D2RGW0, A0A0D2RPM9, A0A0D2RR48, A0A0D2RT51, A0A0D2S5K8, A0A0D2SAK6, A0A0D2SDB3, A0A0D2SG32, A0A0D2SJE8, A0A0D2SL81, A0A0D2SLN0, A0A0D2SWU6, A0A0D2T2P1, A0A0D2T6B2, A0A0D2T8A5, A0A0D2T8P3, A0A0D2TC12, A0A0D2TJJ0, A0A0D2TN80, A0A0D2TS68, A0A0D2U1Z6, A0A0D2U2S1, A0A0D2U309, A0A0D2U7L6, A0A0D2UA01, A0A0D2UIF0, A0A0D2UQ17, A0A0D2UUG8, A0A0D2V8C5, A0A0D2W0D4, A0A0D2W8Q2, A0A0D2W981
Cyclin A/B1/B2 associated events during G2/M transition, and Protein phosphatase 2A regulatory B subunit (B56 family): A0A0D2MAZ2, A0A0D2MTA0, A0A0D2MU74, A0A0D2MZS4, A0A0D2N2I5, A0A0D2NX13, A0A0D2P569, A0A0D2PBG0, A0A0D2PJB1, A0A0D2PKT7, A0A0D2PUH1, A0A0D2PV31, A0A0D2QIJ3, A0A0D2QJ64, A0A0D2R2Q5, A0A0D2R721, A0A0D2RPM9, A0A0D2RR48, A0A0D2RT51, A0A0D2S5K8, A0A0D2SAK6, A0A0D2SDB3, A0A0D2SG32, A0A0D2SJE8, A0A0D2SL81, A0A0D2T2P1, A0A0D2T6B2, A0A0D2T8A5, A0A0D2T8P3, A0A0D2TC12, A0A0D2TJJ0, A0A0D2TN80, A0A0D2TS68, A0A0D2U1Z6, A0A0D2U2S1, A0A0D2U7L6, A0A0D2UA01, A0A0D2UIF0, A0A0D2UQ17, A0A0D2UUG8, A0A0D2V8C5, A0A0D2W0D4, A0A0D2W8Q2, A0A0D2W981
Cyclin A/B1/B2 associated events during G2/M transition, and Protein phosphatase 2A regulatory B subunit (B56 family): A0A0D2MTA0, A0A0D2MU74, A0A0D2MZS4, A0A0D2NX13, A0A0D2P569, A0A0D2PBG0, A0A0D2PKT7, A0A0D2PUH1, A0A0D2PV31, A0A0D2QIJ3, A0A0D2QJ64, A0A0D2R2Q5, A0A0D2R721, A0A0D2RPM9, A0A0D2RR48, A0A0D2RT51, A0A0D2S5K8, A0A0D2SAK6, A0A0D2SG32, A0A0D2SJE8, A0A0D2SL81, A0A0D2T2P1, A0A0D2T6B2, A0A0D2T8A5, A0A0D2T8P3, A0A0D2TC12, A0A0D2TJJ0, A0A0D2TN80, A0A0D2TS68, A0A0D2U1Z6, A0A0D2U2S1, A0A0D2UA01, A0A0D2UIF0, A0A0D2UUG8, A0A0D2V8C5, A0A0D2W0D4, A0A0D2W8Q2, A0A0D2W981
Cyclin A/B1/B2 associated events during G2/M transition: A0A0D2MTA0, A0A0D2MZS4, A0A0D2P569, A0A0D2PKT7, A0A0D2PUH1, A0A0D2QIJ3, A0A0D2R2Q5, A0A0D2R721, A0A0D2RPM9, A0A0D2RR48, A0A0D2RT51, A0A0D2S5K8, A0A0D2SAK6, A0A0D2SG32, A0A0D2SJE8, A0A0D2SL81, A0A0D2T2P1, A0A0D2T6B2, A0A0D2T8A5, A0A0D2T8P3, A0A0D2TJJ0, A0A0D2TN80, A0A0D2TS68, A0A0D2U1Z6, A0A0D2U2S1, A0A0D2UA01, A0A0D2UUG8, A0A0D2V8C5, A0A0D2W0D4, A0A0D2W8Q2, A0A0D2W981
Cyclin A/B1/B2 associated events during G2/M transition: A0A0D2MTA0, A0A0D2MZS4, A0A0D2P569, A0A0D2PKT7, A0A0D2R2Q5, A0A0D2R721, A0A0D2RPM9, A0A0D2RR48, A0A0D2RT51, A0A0D2S5K8, A0A0D2SAK6, A0A0D2SG32, A0A0D2SL81, A0A0D2T2P1, A0A0D2T6B2, A0A0D2T8P3, A0A0D2TN80, A0A0D2U1Z6, A0A0D2U2S1, A0A0D2UA01, A0A0D2UUG8, A0A0D2V8C5, A0A0D2W8Q2, A0A0D2W981
Cyclin A/B1/B2 associated events during G2/M transition: A0A0D2MTA0, A0A0D2MZS4, A0A0D2P569, A0A0D2PKT7, A0A0D2R2Q5, A0A0D2R721, A0A0D2RR48, A0A0D2S5K8, A0A0D2SAK6, A0A0D2SG32, A0A0D2SL81, A0A0D2T6B2, A0A0D2T8P3, A0A0D2U1Z6, A0A0D2U2S1, A0A0D2UA01, A0A0D2UUG8, A0A0D2V8C5
Cyclin A/B1/B2 associated events during G2/M transition: A0A0D2MTA0, A0A0D2PKT7, A0A0D2R2Q5, A0A0D2RR48, A0A0D2S5K8, A0A0D2SAK6, A0A0D2T6B2, A0A0D2U2S1, A0A0D2UA01, A0A0D2UUG8
Methyltransferase Ppm1/Ppm2/Tcmp, and Protein phosphatase 2A regulatory subunit PR55: A0A0D2MTA0, A0A0D2R2Q5, A0A0D2RR48, A0A0D2T6B2, A0A0D2UA01
Serine esterase, and Protein phosphatase 2A regulatory subunit PR55: A0A0D2PKT7, A0A0D2S5K8, A0A0D2SAK6, A0A0D2U2S1, A0A0D2UUG8
Mixed, incl. Phosphatase activator activity, and SIT4 phosphatase-associated protein: A0A0D2MB46, A0A0D2PGX7, A0A0D2PUN2, A0A0D2PX44, A0A0D2PZ16, A0A0D2QH32, A0A0D2QHS5, A0A0D2QTE8, A0A0D2R1P5, A0A0D2R7H5, A0A0D2RV89, A0A0D2S1A8, A0A0D2S2I8, A0A0D2S2N6, A0A0D2SIG8, A0A0D2T2Y7, A0A0D2TAP9, A0A0D2TDJ1, A0A0D2THX1, A0A0D2U206, A0A0D2U619, A0A0D2U7L5, A0A0D2UD66, A0A0D2UJW2, A0A0D2UM67, A0A0D2USU2, A0A0D2V8H4
Phosphatase activator activity, and Serine/Threonine protein phosphatase PP2A-like: A0A0D2MB46, A0A0D2PGX7, A0A0D2PUN2, A0A0D2PX44, A0A0D2PZ16, A0A0D2QH32, A0A0D2QHS5, A0A0D2QTE8, A0A0D2R1P5, A0A0D2R7H5, A0A0D2RV89, A0A0D2S2I8, A0A0D2S2N6, A0A0D2SIG8, A0A0D2T2Y7, A0A0D2TAP9, A0A0D2TDJ1, A0A0D2THX1, A0A0D2U206, A0A0D2USU2, A0A0D2V8H4
Mixed, incl. Phosphatase activator activity, and TAP42-like family: A0A0D2PUN2, A0A0D2QH32, A0A0D2QHS5, A0A0D2R1P5, A0A0D2R7H5, A0A0D2RV89, A0A0D2S2I8, A0A0D2SIG8, A0A0D2T2Y7, A0A0D2TAP9, A0A0D2TDJ1, A0A0D2U206, A0A0D2USU2
Protein phosphatase 4 complex, and PTPA superfamily: A0A0D2PUN2, A0A0D2QH32, A0A0D2S2I8, A0A0D2SIG8, A0A0D2USU2
TAP42-like family, and TOR signaling: A0A0D2QHS5, A0A0D2R7H5, A0A0D2RV89, A0A0D2T2Y7, A0A0D2TDJ1
SIT4 phosphatase-associated protein, and Serine/Threonine protein phosphatase PP2A-like: A0A0D2PGX7, A0A0D2PX44, A0A0D2PZ16, A0A0D2QTE8, A0A0D2S2N6, A0A0D2THX1
Mixed, incl. Protein phosphatase type 1 complex, and Shewanella-like phosphatase, metallophosphatase domain: A0A0D2NG38, A0A0D2NLY3, A0A0D2NXF6, A0A0D2QX76, A0A0D2RRI1, A0A0D2SBH4, A0A0D2SKY6, A0A0D2V047, A0A0D2V0J7, A0A0D2VJ62
Mixed, incl. Protein phosphatase type 1 complex, and Shewanella-like phosphatase, metallophosphatase domain: A0A0D2NG38, A0A0D2NLY3, A0A0D2RRI1, A0A0D2SKY6, A0A0D2V047
Centrosome localization, and PP2A regulatory subunit B, EF-hand domain: A0A0D2NNR0, A0A0D2NRP1, A0A0D2PI43, A0A0D2SGH2, A0A0D2UV63, A0A0D2VGR0
Epoxide hydrolase-like: A0A0D2QWD2, A0A0D2S289, A0A0D2SGS4, A0A0D2T381, A0A0D2VYU4
Biosynthesis of maresins: A0A0D2RSC8, A0A0D2RUU3, A0A0D2SEA1, A0A0D2UAD6, A0A0D2VII6
Mixed, incl. Preribosome, large subunit precursor, and GTP-binding protein, orthogonal bundle domain superfamily: A0A0D2LVG8, A0A0D2M8X6, A0A0D2MFL7, A0A0D2N9H3, A0A0D2NI19, A0A0D2NJR5, A0A0D2NYB3, A0A0D2PH65, A0A0D2PLS4, A0A0D2PR31, A0A0D2PZ83, A0A0D2Q0Q5, A0A0D2Q1K0, A0A0D2Q4F4, A0A0D2Q4Q8, A0A0D2Q7C7, A0A0D2QCF0, A0A0D2QDG4, A0A0D2QGG1, A0A0D2QGJ9, A0A0D2QHL5, A0A0D2QKK1, A0A0D2QRG0, A0A0D2QXT7, A0A0D2QZQ5, A0A0D2R1G0, A0A0D2R3J5, A0A0D2R6A4, A0A0D2R978, A0A0D2RBX2, A0A0D2RJW5, A0A0D2RL39, A0A0D2RMY6, A0A0D2RP81, A0A0D2RRV6, A0A0D2S2Z3, A0A0D2SB89, A0A0D2SJJ7, A0A0D2SNA9, A0A0D2SVU1, A0A0D2SZP6, A0A0D2T0I6, A0A0D2T676, A0A0D2TEC3, A0A0D2TFF7, A0A0D2TGS6, A0A0D2TJT3, A0A0D2TT16, A0A0D2TZW7, A0A0D2UV68, A0A0D2VA03, A0A0D2VE67, A0A0D2VF85, A0A0D2VT49, A0A0D2VWK0, A0A0D2VWT4
Mixed, incl. Preribosome, large subunit precursor, and GTP-binding protein, orthogonal bundle domain superfamily: A0A0D2LVG8, A0A0D2M8X6, A0A0D2N9H3, A0A0D2NI19, A0A0D2NJR5, A0A0D2NYB3, A0A0D2PH65, A0A0D2PLS4, A0A0D2PR31, A0A0D2PZ83, A0A0D2Q0Q5, A0A0D2Q1K0, A0A0D2Q4Q8, A0A0D2QDG4, A0A0D2QGG1, A0A0D2QGJ9, A0A0D2QHL5, A0A0D2QRG0, A0A0D2QXT7, A0A0D2QZQ5, A0A0D2R1G0, A0A0D2R3J5, A0A0D2R6A4, A0A0D2R978, A0A0D2RBX2, A0A0D2RJW5, A0A0D2RL39, A0A0D2RRV6, A0A0D2S2Z3, A0A0D2SB89, A0A0D2SJJ7, A0A0D2SNA9, A0A0D2SZP6, A0A0D2T676, A0A0D2TEC3, A0A0D2TFF7, A0A0D2TGS6, A0A0D2TJT3, A0A0D2TT16, A0A0D2TZW7, A0A0D2VA03, A0A0D2VE67, A0A0D2VF85, A0A0D2VWK0, A0A0D2VWT4
Cytokinesis by cell plate formation: A0A0D2RYZ8, A0A0D2S2R6, A0A0D2TD06, A0A0D2VNY5, A0A0D2VXG3
Processing of Intronless Pre-mRNAs, and Telomere maintenance in response to DNA damage: A0A0D2LRQ6, A0A0D2LT98, A0A0D2LU61, A0A0D2MX37, A0A0D2N0Z0, A0A0D2N4B4, A0A0D2N4S4, A0A0D2N648, A0A0D2NMT0, A0A0D2NVD5, A0A0D2PN46, A0A0D2PNS7, A0A0D2Q0Y5, A0A0D2Q6R4, A0A0D2Q894, A0A0D2QGK8, A0A0D2QIW6, A0A0D2QJK2, A0A0D2QNG4, A0A0D2QR99, A0A0D2QS23, A0A0D2QT25, A0A0D2R148, A0A0D2R558, A0A0D2R5N0, A0A0D2R777, A0A0D2RNT0, A0A0D2RQ54, A0A0D2RZ26, A0A0D2RZB3, A0A0D2SBY6, A0A0D2SGF8, B456_N006700, A0A0D2SUT5, A0A0D2T3B0, A0A0D2T4B5, A0A0D2TBD8, A0A0D2TE55, A0A0D2TTY4, A0A0D2U2R2, A0A0D2U520, A0A0D2U953, A0A0D2UFL0, A0A0D2UGA2, A0A0D2UGD2, A0A0D2V0J4, A0A0D2V182, A0A0D2VUV9, A0A0D2VVV6, A0A0D2VWI8
Mixed, incl. Preribosome, large subunit precursor, and GTP-binding protein, orthogonal bundle domain superfamily: A0A0D2M8X6, A0A0D2N9H3, A0A0D2NI19, A0A0D2NJR5, A0A0D2NYB3, A0A0D2PH65, A0A0D2PLS4, A0A0D2PR31, A0A0D2PZ83, A0A0D2Q0Q5, A0A0D2Q1K0, A0A0D2Q4Q8, A0A0D2QDG4, A0A0D2QGG1, A0A0D2QGJ9, A0A0D2QHL5, A0A0D2QXT7, A0A0D2QZQ5, A0A0D2R1G0, A0A0D2R6A4, A0A0D2R978, A0A0D2RBX2, A0A0D2RJW5, A0A0D2RL39, A0A0D2RRV6, A0A0D2SB89, A0A0D2SJJ7, A0A0D2SNA9, A0A0D2SZP6, A0A0D2TEC3, A0A0D2TFF7, A0A0D2TGS6, A0A0D2TJT3, A0A0D2TT16, A0A0D2TZW7, A0A0D2VA03, A0A0D2VE67, A0A0D2VF85, A0A0D2VWK0, A0A0D2VWT4
Processing of Intronless Pre-mRNAs, and Telomere maintenance in response to DNA damage: A0A0D2LRQ6, A0A0D2LT98, A0A0D2LU61, A0A0D2MX37, A0A0D2N0Z0, A0A0D2N4B4, A0A0D2N648, A0A0D2NMT0, A0A0D2NVD5, A0A0D2PN46, A0A0D2PNS7, A0A0D2Q0Y5, A0A0D2Q6R4, A0A0D2Q894, A0A0D2QGK8, A0A0D2QIW6, A0A0D2QJK2, A0A0D2QNG4, A0A0D2QR99, A0A0D2QS23, A0A0D2QT25, A0A0D2R148, A0A0D2R558, A0A0D2R5N0, A0A0D2R777, A0A0D2RNT0, A0A0D2RQ54, A0A0D2RZB3, A0A0D2SBY6, A0A0D2SGF8, B456_N006700, A0A0D2SUT5, A0A0D2T3B0, A0A0D2T4B5, A0A0D2TBD8, A0A0D2TE55, A0A0D2TTY4, A0A0D2U2R2, A0A0D2U520, A0A0D2U953, A0A0D2V0J4, A0A0D2V182, A0A0D2VUV9, A0A0D2VVV6
Processing of Intronless Pre-mRNAs, and E3 ubiquitin-protein ligase RBBP6 family: A0A0D2LRQ6, A0A0D2LU61, A0A0D2MX37, A0A0D2N0Z0, A0A0D2N648, A0A0D2NMT0, A0A0D2NVD5, A0A0D2PN46, A0A0D2PNS7, A0A0D2Q0Y5, A0A0D2Q6R4, A0A0D2Q894, A0A0D2QIW6, A0A0D2QJK2, A0A0D2QNG4, A0A0D2QR99, A0A0D2QS23, A0A0D2R148, A0A0D2R558, A0A0D2R5N0, A0A0D2R777, A0A0D2RNT0, A0A0D2RQ54, A0A0D2RZB3, A0A0D2SBY6, A0A0D2SGF8, B456_N006700, A0A0D2SUT5, A0A0D2T3B0, A0A0D2T4B5, A0A0D2TBD8, A0A0D2TE55, A0A0D2TTY4, A0A0D2U2R2, A0A0D2U520, A0A0D2U953, A0A0D2V0J4, A0A0D2V182, A0A0D2VVV6
Processing of Intronless Pre-mRNAs, and Ribonuclease J, domain 2: A0A0D2LRQ6, A0A0D2LU61, A0A0D2MX37, A0A0D2N0Z0, A0A0D2N648, A0A0D2NMT0, A0A0D2NVD5, A0A0D2PN46, A0A0D2PNS7, A0A0D2Q0Y5, A0A0D2Q894, A0A0D2QJK2, A0A0D2QNG4, A0A0D2QR99, A0A0D2QS23, A0A0D2R148, A0A0D2R777, A0A0D2RNT0, A0A0D2RQ54, A0A0D2RZB3, A0A0D2SBY6, A0A0D2SGF8, B456_N006700, A0A0D2SUT5, A0A0D2T3B0, A0A0D2TBD8, A0A0D2TE55, A0A0D2TTY4, A0A0D2U2R2, A0A0D2U520, A0A0D2U953, A0A0D2V0J4, A0A0D2VVV6
Processing of Intronless Pre-mRNAs: A0A0D2LU61, A0A0D2MX37, A0A0D2N648, A0A0D2NMT0, A0A0D2NVD5, A0A0D2PN46, A0A0D2PNS7, A0A0D2Q0Y5, A0A0D2Q894, A0A0D2QJK2, A0A0D2QNG4, A0A0D2QS23, A0A0D2R148, A0A0D2R777, A0A0D2RNT0, A0A0D2RQ54, A0A0D2RZB3, A0A0D2SBY6, A0A0D2SGF8, B456_N006700, A0A0D2SUT5, A0A0D2T3B0, A0A0D2TE55, A0A0D2TTY4, A0A0D2U2R2, A0A0D2U520, A0A0D2V0J4, A0A0D2VVV6
Processing of Intronless Pre-mRNAs: A0A0D2LU61, A0A0D2MX37, A0A0D2N648, A0A0D2NMT0, A0A0D2NVD5, A0A0D2PN46, A0A0D2Q894, A0A0D2QJK2, A0A0D2QNG4, A0A0D2QS23, A0A0D2R777, A0A0D2RNT0, A0A0D2RQ54, A0A0D2SGF8, B456_N006700, A0A0D2SUT5, A0A0D2T3B0, A0A0D2TTY4, A0A0D2U2R2, A0A0D2U520, A0A0D2VVV6
Processing of Intronless Pre-mRNAs: A0A0D2N648, A0A0D2NMT0, A0A0D2NVD5, A0A0D2PN46, A0A0D2Q894, A0A0D2QJK2, A0A0D2QNG4, A0A0D2R777, A0A0D2RQ54, B456_N006700, A0A0D2SUT5, A0A0D2VVV6
Mixed, incl. Symplekin/Pta1, N-terminal, and Ribonuclease J, domain 2: A0A0D2N648, A0A0D2NMT0, A0A0D2NVD5, A0A0D2QJK2, A0A0D2QNG4, A0A0D2RQ54
Mixed, incl. Preribosome, large subunit precursor, and GTP-binding protein, orthogonal bundle domain superfamily: A0A0D2M8X6, A0A0D2NI19, A0A0D2NJR5, A0A0D2NYB3, A0A0D2PH65, A0A0D2PLS4, A0A0D2PR31, A0A0D2PZ83, A0A0D2Q1K0, A0A0D2Q4Q8, A0A0D2QGG1, A0A0D2QGJ9, A0A0D2QHL5, A0A0D2QXT7, A0A0D2QZQ5, A0A0D2R1G0, A0A0D2R6A4, A0A0D2R978, A0A0D2RBX2, A0A0D2RJW5, A0A0D2RL39, A0A0D2RRV6, A0A0D2SJJ7, A0A0D2SNA9, A0A0D2SZP6, A0A0D2TEC3, A0A0D2TFF7, A0A0D2TGS6, A0A0D2TJT3, A0A0D2TT16, A0A0D2TZW7, A0A0D2VA03, A0A0D2VF85, A0A0D2VWK0, A0A0D2VWT4
Antisense RNA metabolic process, and Polyribonucleotide 5-hydroxyl-kinase Clp1/Grc3: A0A0D2PN46, A0A0D2Q894, A0A0D2R777, B456_N006700, A0A0D2VVV6
Mixed, incl. Ribonuclease J, domain 2, and Symplekin C-terminal: A0A0D2QS23, A0A0D2RNT0, A0A0D2T3B0, A0A0D2TTY4, A0A0D2U520
Preribosome, large subunit precursor, and GTP-binding protein, orthogonal bundle domain superfamily: A0A0D2NJR5, A0A0D2PLS4, A0A0D2PR31, A0A0D2PZ83, A0A0D2Q1K0, A0A0D2Q4Q8, A0A0D2QGJ9, A0A0D2QHL5, A0A0D2QXT7, A0A0D2QZQ5, A0A0D2R1G0, A0A0D2R6A4, A0A0D2RJW5, A0A0D2SNA9, A0A0D2SZP6, A0A0D2TFF7, A0A0D2TT16, A0A0D2TZW7, A0A0D2VF85, A0A0D2VWK0
Poly(A) polymerase, RNA-binding domain, and Exosome (RNase complex): A0A0D2N4S4, A0A0D2RZ26, A0A0D2UGA2, A0A0D2UGD2, A0A0D2VWI8
Preribosome, large subunit precursor, and GTP-binding protein, orthogonal bundle domain superfamily: A0A0D2NJR5, A0A0D2PLS4, A0A0D2PR31, A0A0D2PZ83, A0A0D2Q1K0, A0A0D2Q4Q8, A0A0D2QGJ9, A0A0D2QXT7, A0A0D2QZQ5, A0A0D2R6A4, A0A0D2RJW5, A0A0D2SNA9, A0A0D2TFF7, A0A0D2TT16, A0A0D2VF85
Preribosome, large subunit precursor, and CBF/Mak21 family: A0A0D2NJR5, A0A0D2PLS4, A0A0D2PR31, A0A0D2PZ83, A0A0D2QGJ9, A0A0D2QZQ5, A0A0D2RJW5, A0A0D2SNA9, A0A0D2TT16, A0A0D2VF85
Mixed, incl. Serine-threonine protein phosphatase, N-terminal, and COMPASS component Swd2/WDR82: A0A0D2QDD5, A0A0D2QNW4, A0A0D2R9E9, A0A0D2R9F3, A0A0D2RRD1, A0A0D2S1Y7, A0A0D2SM72, A0A0D2SV96, A0A0D2TUD6, A0A0D2TUL9, A0A0D2U0S6, A0A0D2UAV8, A0A0D2UG86, A0A0D2UQK2, A0A0D2UWI3, A0A0D2VFK5
